Inorganic Ion Transport and Metabolism in Pararhizobium antarcticum 59
Subsystem of EMBL GEMs Pararhizobium antarcticum 59, a genome-scale metabolic model of Pararhizobium antarcticum 59. It holds 39 reactions and 38 genes.
The model file names no subsystems; reactions are grouped by the subsystem or pathway that their identifiers have in BiGG, VMH, KEGG or MetaCyc, so a group may be only a fragment of its pathway.

- Arsenate + 2 Reduced glutathione -> Arsenite + Oxidized glutathione + H2O in the cytosol. Arsenate reductase (EC 1.20.4.1), no gene assigned.
- Calcium [cytosol] + H+ [periplasm] -> H+ [cytosol] + Calcium [periplasm]. Calcium (Ca+2) transport out via proton antiport (periplasm), encoded by WP_071831054.1.
- H+ [cytosol] + 2 Chloride [periplasm] -> 2 Chloride [cytosol] + H+ [periplasm]. Chloride transport out via proton antiport (2:1) (periplasm), no gene assigned.
- 4 Cu+ + 4 H+ + O2 -> 4 Cu2+ + 2 H2O in the periplasm. Cuprous Oxidase (Cu+1) (EC 1.16.3), encoded by WP_071831245.1 or WP_071831559.1.
- ATP [cytosol] + Cu2+ [cytosol] + H2O [cytosol] -> ADP [cytosol] + H+ [cytosol] + Phosphate [cytosol] + Cu2+ [periplasm]. Copper (Cu+2) ABC transporter (periplasm) (EC 3.6.3.4), encoded by WP_071831726.1 or WP_071832162.1.
- ATP [cytosol] + H2O [cytosol] + Fe-enterobactin [periplasm] -> ADP [cytosol] + Fe-enterobactin [cytosol] + H+ [cytosol] + Phosphate [cytosol]. Fe-enterobactin transport via ABC system (periplasm) (EC 3.6.3.34), encoded by WP_071833411.1 and WP_071833412.1 and WP_071833413.1 and WP_087149245.1.
- 2 Fe-enterobactin + Reduced FMN -> 2 Enterochelin + 2 Fe2+ + FMN + 2 H+ in the cytosol. Fe-enterobactin reduction (Fe(III)-unloading), no gene assigned.
- Fe2+ [cytosol] + H+ [periplasm] -> H+ [cytosol] + Fe2+ [periplasm]. Iron (Fe+2) transport out via proton antiport (periplasm), encoded by WP_071833184.1.
- ATP [cytosol] + H2O [cytosol] + Fe2+ [periplasm] -> ADP [cytosol] + Fe2+ [cytosol] + H+ [cytosol] + Phosphate [cytosol]. Iron (II) transport via ABC system (periplasm), encoded by WP_071835693.1.
- 4 Fe2+ + 4 H+ + O2 -> 4 Fe3+ + 2 H2O in the periplasm. Ferroxidase (EC 1.16.3.1), encoded by WP_071831245.1 or WP_071831559.1.
- ATP [cytosol] + H2O [cytosol] + Fe3+ [periplasm] -> ADP [cytosol] + Fe3+ [cytosol] + H+ [cytosol] + Phosphate [cytosol]. Iron (III) transport via ABC system (periplasm to cytoplasm) (EC 3.6.3.30), encoded by WP_071832283.1 and WP_071832294.1 and WP_071832423.1.
- Enterochelin [periplasm] + H+ [periplasm] -> H+ [cytosol] + Enterochelin [extracellular space]. Enterochelin transport (secretion periplasm), encoded by WP_087149360.1.
- Magnesium [periplasm] -> Magnesium [cytosol]. Magnesium (+2) transport in via diffusion, encoded by WP_071831342.1.
- ATP [cytosol] + H2O [cytosol] + Magnesium [periplasm] -> ADP [cytosol] + H+ [cytosol] + Magnesium [cytosol] + Phosphate [cytosol]. Magnesium (Mg+2) ABC transporter (ubtake, periplasm) (EC 3.6.3.2), encoded by WP_071834740.1.
- ATP [cytosol] + H2O [cytosol] + Molybdate [periplasm] -> ADP [cytosol] + H+ [cytosol] + Molybdate [cytosol] + Phosphate [cytosol]. Molybdate transport via ABC system (periplasm) (EC 3.6.3.29), encoded by (WP_071830890.1 and WP_071830891.1 and WP_071830892.1) or (WP_071832585.1 and WP_071832586.1 and WP_071832588.1 and WP_087149201.1).
- Sodium [cytosol] + H+ [periplasm] -> H+ [cytosol] + Sodium [periplasm]. Sodium transport out via proton antiport (cytoplasm to periplasm), encoded by WP_071831054.1 or WP_071833301.1 or WP_071834588.1.
- Ammonium [periplasm] <-> Ammonium [cytosol]. Ammonia reversible transport (periplasm), encoded by WP_071831943.1 (can also be spontaneous).
- O2 [periplasm] <-> O2 [cytosol]. O2 transport via diffusion (periplasm), spontaneous (no gene).
- ATP [cytosol] + H2O [cytosol] + Salmochelin-S4-Fe-III [periplasm] -> ADP [cytosol] + H+ [cytosol] + Phosphate [cytosol] + Salmochelin-S4-Fe-III [cytosol]. Salmochelin S4 Fe III transport via ABC system periplasm, encoded by WP_071833411.1 and WP_071833412.1 and WP_071833413.1 and WP_087149245.1.
- Reduced FMN + 2 Salmochelin-S4-Fe-III -> 2 Fe2+ + FMN + 2 H+ + 2 Salmochelin-S4 in the cytosol. Salmochelin S4 Fe III reduction Fe III unloading, no gene assigned.
- H+ [periplasm] + Salmochelin-S4 [periplasm] -> H+ [cytosol] + Salmochelin-S4 [extracellular space]. Salmochelin S4 transport secretion periplasm, no gene assigned.
- ATP [cytosol] + H2O [cytosol] + Sulfate [periplasm] -> ADP [cytosol] + H+ [cytosol] + Phosphate [cytosol] + Sulfate [cytosol]. Sulfate transport via ABC system (periplasm) (EC 3.6.3.25), encoded by (WP_071830890.1 and WP_071830891.1 and WP_071830892.1) or (WP_071832585.1 and WP_071832586.1 and WP_071832588.1 and WP_087149201.1).
- ATP [cytosol] + H2O [cytosol] + Thiosulfate [periplasm] -> ADP [cytosol] + H+ [cytosol] + Phosphate [cytosol] + Thiosulfate [cytosol]. Thiosulfate transport via ABC system (periplasm) (EC 3.6.3.25), encoded by WP_071832585.1 and WP_071832586.1 and WP_071832588.1 and WP_087149201.1.
- ATP [cytosol] + Cadmium [cytosol] + H2O [cytosol] -> ADP [cytosol] + H+ [cytosol] + Phosphate [cytosol] + Cadmium [periplasm]. Cadmium (Cd+2) ABC transporter (periplasm) (EC 3.6.3.46), encoded by WP_071832162.1.
- Cadmium [periplasm] -> Cadmium [cytosol]. Cadmium (+2) transport in via permease (no H+), no gene assigned.
- Cadmium [cytosol] + H+ [periplasm] -> H+ [cytosol] + Cadmium [periplasm]. Cadmium (Cd+2) transport out via proton antiport (periplasm), encoded by WP_071833184.1.
- ATP [cytosol] + Co2+ [cytosol] + H2O [cytosol] -> ADP [cytosol] + H+ [cytosol] + Phosphate [cytosol] + Co2+ [periplasm]. Cobalt (Co+2) ABC transporter (periplasm), encoded by WP_071832162.1.
- Co2+ [periplasm] -> Co2+ [cytosol]. Cobalt transport in via permease (no H+), encoded by WP_071831342.1.
- Co2+ [cytosol] + H+ [periplasm] -> H+ [cytosol] + Co2+ [periplasm]. Cobalt (Co+2) transport out via proton antiport (periplasm), encoded by WP_071833184.1.
- H+ [periplasm] + Potassium [periplasm] -> H+ [cytosol] + Potassium [cytosol]. Potassium transport in via proton symport (periplasm), encoded by WP_071832924.1 or WP_071833838.1.
- Potassium [cytosol] + H+ [periplasm] -> H+ [cytosol] + Potassium [periplasm]. Potassium transport out via proton antiport (periplasm), encoded by WP_071831054.1 or WP_071831369.1 or WP_071833301.1 or WP_071834588.1 or WP_071835497.1.
- Mn2+ [cytosol] + H+ [periplasm] -> H+ [cytosol] + Mn2+ [periplasm]. Manganese (Mn+2) transport out via proton antiport (periplasm), encoded by WP_071833184.1.
- ATP [cytosol] + H2O [cytosol] + Mn2+ [periplasm] -> ADP [cytosol] + H+ [cytosol] + Mn2+ [cytosol] + Phosphate [cytosol]. Manganese Mn2 transport via ABC system periplasm (EC 3.6.3.35), encoded by WP_071834484.1 and WP_071834485.1 and WP_071834486.1 and WP_071834487.1.
- ATP [cytosol] + H2O [cytosol] + Nickel [cytosol] -> ADP [cytosol] + H+ [cytosol] + Phosphate [cytosol] + Nickel [periplasm]. Nickle (Ni+2) ABC transporter (periplasm) (EC 3.6.3.24), encoded by WP_071832162.1.
- Nickel [periplasm] -> Nickel [cytosol]. Nickel (+2) transport in via permease (no H+), encoded by WP_071831342.1.
- Nickel [cytosol] + H+ [periplasm] -> H+ [cytosol] + Nickel [periplasm]. Nickle (Ni+2) transport out via proton antiport (periplasm), encoded by WP_071833184.1.
- ATP [cytosol] + H2O [cytosol] + Zinc [cytosol] -> ADP [cytosol] + H+ [cytosol] + Phosphate [cytosol] + Zinc [periplasm]. Zinc (Zn+2) ABC transporter, efflux (periplasm) (EC 3.6.3.5), encoded by WP_071832162.1.
- ATP [cytosol] + H2O [cytosol] + Zinc [periplasm] -> ADP [cytosol] + H+ [cytosol] + Phosphate [cytosol] + Zinc [cytosol]. Zinc (Zn+2) transport via ABC system (periplasm) (EC 3.6.3.5), encoded by WP_071835467.1 and WP_071835468.1 and WP_071835469.1.
- Zinc [cytosol] + H+ [periplasm] -> H+ [cytosol] + Zinc [periplasm]. Zinc (Zn+2) transport out via proton antiport (periplasm), encoded by WP_071833184.1.

Genes: WP_071831054.1, WP_071832162.1, WP_071833184.1, WP_071831342.1, WP_071831245.1, WP_071831559.1, WP_071831726.1, WP_071835693.1, WP_071832283.1, WP_071832294.1, WP_071832423.1, WP_071833411.1, WP_071833412.1, WP_071833413.1, WP_087149245.1, WP_087149360.1, WP_071832924.1, WP_071833838.1, WP_071831369.1, WP_071833301.1, WP_071834588.1, WP_071835497.1, WP_071834740.1, WP_071834484.1, WP_071834485.1, WP_071834486.1, WP_071834487.1, WP_071830890.1, WP_071830891.1, WP_071830892.1, WP_071832585.1, WP_071832586.1, WP_071832588.1, WP_087149201.1, WP_071831943.1, WP_071835467.1, WP_071835468.1, WP_071835469.1